# Phosphotransferase system (PTS) - Ensifer aridi
KEGG pathway eaw02060
Organism: Ensifer aridi (Prokaryotes > Bacteria > Alphaproteobacteria > Ensifer)
Projected from a reference pathway through KEGG orthologs, so not all of it need apply to this organism.
Only part of this genome's gene assignments is listed here.
Class: Environmental Information Processing > Membrane transport

## Interactions and regulation (reference wiring, genes placed by orthology)
  Key: -> activation, -| inhibition, => induced expression, =| repressed expression, --- binding, -+- dissociation, ..> indirect effect, -/- lost interaction, ... state change.
  ACEP9W_18420 [ptsI] -> ACEP9W_13960 [ptsH]/ACEP9W_18415 [ptsH] (phosphorylation)
  ACEP9W_13960 [ptsH]/ACEP9W_18415 [ptsH] -> ACEP9W_13955 [manXa] (phosphorylation)
  ACEP9W_13955 [manXa] is linked to D-Mannose 6-phosphate (relation type not given)
  D-Mannose is linked to ACEP9W_13955 [manXa] (relation type not given)
  Nitrogen is linked to ptsN/ACEP9W_24655 [ptsN] (relation type not given)

## Genes
  ACEP9W_13960: HPr family phosphocarrier protein [K02784]
  ACEP9W_18415: HPr family phosphocarrier protein [K02784]
  ACEP9W_13955: PTS sugar transporter subunit IIA [K02793; EC 2.7.1.191]
  ptsN (ACEP9W_12105): (GenBank) PTS IIA-like nitrogen regulatory protein PtsN [K02806; EC 2.7.1.-]
  ACEP9W_24655: PTS sugar transporter subunit IIA [K02806; EC 2.7.1.-]
  ACEP9W_18420: putative PEP-binding protein [K08483; EC 2.7.3.9]
  ptsP (ACEP9W_17725): (GenBank) phosphoenolpyruvate--protein phosphotransferase [K08484; EC 2.7.3.9]
